# Terpenoid backbone biosynthesis - Xanthomonas bundabergensis
KEGG pathway xbn00900
Organism: Xanthomonas bundabergensis (Prokaryotes > Bacteria > other Gammaproteobacteria > Xanthomonas)
Derived from the reference map by orthology, which does not show that the pathway is active here.
Only part of this genome's gene assignments is listed here.
Class: Metabolism > Metabolism of terpenoids and polyketides

[C5 isoprenoid biosynthesis, non-mevalonate pathway (module M00096, partly present)]
Step 1: D-Glyceraldehyde 3-phosphate + Pyruvate <=> 1-Deoxy-D-xylulose 5-phosphate. Pyruvate + D-Glyceraldehyde 3-phosphate <=> 1-Deoxy-D-xylulose 5-phosphate + CO2 (R05636, EC 2.2.1.7). Catalysed by 1-deoxy-D-xylulose-5-phosphate synthase: dxs (AB3X10_09370).
Step 2: 1-Deoxy-D-xylulose 5-phosphate => 2-C-Methyl-D-erythritol 4-phosphate. 2-C-Methyl-D-erythritol 4-phosphate + NADP+ <=> 1-Deoxy-D-xylulose 5-phosphate + NADPH + H+ (R05688, EC 1.1.1.267). Catalysed by 1-deoxy-D-xylulose-5-phosphate reductoisomerase: dxr (AB3X10_08290).
Step 3: 2-C-Methyl-D-erythritol 4-phosphate => 4-(Cytidine 5'-diphospho)-2-C-methyl-D-erythritol. Reaction R05633.
Step 4: 4-(Cytidine 5'-diphospho)-2-C-methyl-D-erythritol => 2-Phospho-4-(cytidine 5'-diphospho)-2-C-methyl-D-erythritol. 4-(Cytidine 5'-diphospho)-2-C-methyl-D-erythritol + ATP <=> 2-Phospho-4-(cytidine 5'-diphospho)-2-C-methyl-D-erythritol + ADP (R05634, EC 2.7.1.148). Catalysed by 4-diphosphocytidyl-2-C-methyl-D-erythritol kinase: ispE (AB3X10_17815).
Step 5: 2-Phospho-4-(cytidine 5'-diphospho)-2-C-methyl-D-erythritol => 2-C-Methyl-D-erythritol 2,4-cyclodiphosphate. 2-Phospho-4-(cytidine 5'-diphospho)-2-C-methyl-D-erythritol <=> 2-C-Methyl-D-erythritol 2,4-cyclodiphosphate + CMP (R05637, EC 4.6.1.12). Catalysed by 2-C-methyl-D-erythritol 2,4-cyclodiphosphate synthase: ispF (AB3X10_13270).
Step 6: 2-C-Methyl-D-erythritol 2,4-cyclodiphosphate => 1-Hydroxy-2-methyl-2-butenyl 4-diphosphate. 2-C-Methyl-D-erythritol 2,4-cyclodiphosphate + 2 Reduced ferredoxin <=> 1-Hydroxy-2-methyl-2-butenyl 4-diphosphate + H2O + 2 Oxidized ferredoxin (R08689, EC 1.17.7.1). Catalysed by (E)-4-hydroxy-3-methylbut-2-enyl-diphosphate synthase: ispG (AB3X10_12630). Alternatively: 1-Hydroxy-2-methyl-2-butenyl 4-diphosphate + H2O + Oxidized flavodoxin <=> 2-C-Methyl-D-erythritol 2,4-cyclodiphosphate + Reduced flavodoxin (R10859, EC 1.17.7.3). Catalysed by (E)-4-hydroxy-3-methylbut-2-enyl-diphosphate synthase: ispG.
Step 7: 1-Hydroxy-2-methyl-2-butenyl 4-diphosphate => Isopentenyl diphosphate. 1-Hydroxy-2-methyl-2-butenyl 4-diphosphate + 2 Reduced ferredoxin + 2 H+ <=> Isopentenyl diphosphate + 2 Oxidized ferredoxin + H2O (R05884, EC 1.17.7.4). Catalysed by 4-hydroxy-3-methylbut-2-en-1-yl diphosphate reductase: ispH (AB3X10_16135).
Step 8: Isopentenyl diphosphate <=> Dimethylallyl diphosphate. Reaction R01123.

[Further reactions]
* 1-Hydroxy-2-methyl-2-butenyl 4-diphosphate => Dimethylallyl diphosphate. Dimethylallyl diphosphate + 2 Oxidized ferredoxin + H2O <=> 1-Hydroxy-2-methyl-2-butenyl 4-diphosphate + 2 Reduced ferredoxin + 2 H+ (R08210, EC 1.17.7.4). Catalysed by 4-hydroxy-3-methylbut-2-en-1-yl diphosphate reductase: ispH.
* trans,trans-Farnesyl diphosphate => di-trans,poly-cis-Undecaprenyl diphosphate. trans,trans-Farnesyl diphosphate + 8 Isopentenyl diphosphate <=> di-trans,poly-cis-Undecaprenyl diphosphate + 8 Diphosphate (R06447, EC 2.5.1.31). Catalysed by undecaprenyl diphosphate synthase: uppS (AB3X10_08300).
* trans,trans-Farnesyl diphosphate => all-trans-Octaprenyl diphosphate. trans,trans-Farnesyl diphosphate + 5 Isopentenyl diphosphate <=> all-trans-Octaprenyl diphosphate + 5 Diphosphate (R09248, EC 2.5.1.90). Catalysed by octaprenyl-diphosphate synthase: AB3X10_07450.
